Organism: Agromyces tardus. Proteins placed by automatic annotation (unreviewed entries).

Other members. Genes: rfbD (EDM22_11295, A0A3M8ACH6)

Pathway: dTDP-L-rhamnose biosynthesis (carbohydrate biosynthesis) in Agromyces tardus.
